HepG2 (ecModels, cell_lines): Oxidative phosphorylation
Organism: Homo sapiens
9 reactions and 225 genes.

1. HMR_3975, EC 3.6.1.1
   H2O + PPi => 2 Pi  (endoplasmic reticulum)
   Genes: LHPP or PPA2 or PRUNE1 or PPA1

2. HMR_3977, EC 3.6.1.1
   H2O + PPi => 2 Pi  (cytosol)
   Genes: LHPP or PPA2 or PRUNE1 or PPA1

3. HMR_3979, EC 3.6.1.1
   H2O + PPi => 2 Pi  (peroxisome)
   Genes: LHPP or PPA2 or PRUNE1 or PPA1

4. HMR_6911, EC 1.5.5.1
   FADH2 + ubiquinone <=> FAD + ubiquinol  (mitochondria)
   Genes: ETFB or ETFA or SDHC or ETFDH

5. HMR_6912, EC 3.6.1.1
   H2O + PPi => 2 Pi  (mitochondria)
   Genes: LHPP or PPA2 or PRUNE1 or PPA1

6. HMR_6916, EC 3.6.1.3, 3.6.1.5, 3.6.3.1, 3.6.3.10, 3.6.3.14, 3.6.3.8, 3.6.3.9, 3.6.4.3, 3.6.4.4, 3.6.4.6, 3.6.4.12, 3.6.4.13
   ADP [mitochondria] + 4 H+ [cytosol] + Pi [mitochondria] => ATP [mitochondria] + 4 H+ [mitochondria] + H2O [mitochondria]
   Genes: RECQL or DDX11 or ATP2C1 or SPAST or ATP6V0A1 or MTREX or ATP6V1H or ENTPD2 or ATP9A or ATP11B or ATP2B4 or DDX20 or DDX3Y or DHX8 or ATP11A or ATP1B3 or ATP2B1 or ATP6AP1 or MCM2 or NSF or MCM6 or DDX1 or ATP8B1 or ATRX or DDX18 or DDX24 or ATP5F1D or DDX17 or MCM5 or ATP6V1D or CHD8 or KIF3B or DHX35 or ATP11C or KATNAL1 or MCM4 or ERCC2 or ATP1A3 or DDX49 or DDX50 or RECQL5 or DDX5 or DHX15 or DDX6 or TCIRG1 or ATP5F1B or DDX55 or CHD4 or MCM9 or MCM3 or ATP6V0E1 or ATP6V1A or IFIH1 or ATP5PB or ATP6V0B or DDX54 or DDX39A or ATPAF1 or ATP5F1E or CHD6 or DDX27 or DMAC2L or DDX31 or MCM8 or ATP6V1F or INO80 or ATP8B3 or ATP6V1E1 or DHX30 or FBH1 or ATP5MC2 or DHX9 or DDX56 or BRIP1 or ATP6V1G1 or ENTPD1 or DNA2 or SMARCAL1 or PIF1 or DHX38 or DDX52 or EIF4A3 or ATP1B1 or ATP8B2 or ATP6V1C2 or SNRNP200 or DQX1 or ATP10D or DDX46 or ATP6V1B2 or DHX37 or ATP5F1A or CHD1 or ATP5MC3 or ATP5PF or ATP6V1C1 or ATAD2 or EIF4A2 or ATP5MC1 or ATP6V0D1 or RECQL4 or SMARCAD1 or ERCC3 or DHX57 or ATP1A1 or RAD54L2 or WRN or ATP5F1C or DDX21 or ATP9B or MCM7 or NAV2 or ATP5MG or ATP5PD or ATP5ME or CHD3 or ATP6V0E2 or CANT1 or CHD7 or ATPAF2 or CHD2 or DDX23 or ATP2A2 or DHX36 or CHD9 or DDX10 or RUVBL2 or DDX41 or DDX51 or ATP6V0A2 or ATP6V0C or KATNA1 or GTF2F2 or ATP2A1 or BLM or DDX42 or DDX39B or MT-ATP6 or DHX16 or DDX47 or DDX3X or ATP5MF or ATP5PO or ATP6V1E2 or RTEL1

7. HMR_6921, EC 1.6.5.3
   5 H+ [mitochondria] + NADH [mitochondria] + ubiquinone [mitochondria] => 4 H+ [cytosol] + NAD+ [mitochondria] + ubiquinol [mitochondria]
   Genes: NDUFAB1 or NDUFS1 or NDUFB4 or NDUFB2 or NDUFB7 or EARS2 or NDUFC1 or NDUFS8 or IK or NDUFS7 or NDUFB3 or NDUFA8 or NDUFA1 or NDUFA5 or NDUFA10 or NDUFA2 or NDUFB5 or NDUFA9 or NDUFB10 or NDUFS6 or NDUFB11 or NDUFB9 or NDUFC2 or NDUFS2 or NDUFV3 or NDUFS4 or NDUFB6 or NDUFB8 or NDUFV1 or NDUFS5 or NDUFA3 or NDUFA11 or NDUFV2 or NDUFB1 or NDUFA12 or NDUFA6 or NDUFA13 or COXFA4 or MT-ND6 or MT-ND2 or MT-ND5 or MT-ND3 or MT-ND4 or MT-ND1 or MT-ND4L or NDUFS3

8. HMR_6914, EC 1.9.3.1
   4 ferrocytochrome C [mitochondria] + 8 H+ [mitochondria] + O2 [mitochondria] => 4 ferricytochrome C [mitochondria] + 4 H+ [cytosol] + 2 H2O [mitochondria]
   Genes: COX15 or COX6A1 or COX7A2 or COX7A2L or COX6B1 or COX7C or COX4I1 or COX7B or COX5B or COX17 or COX6C or COX8A or COX5A or MT-CO2 or MT-CO1 or MT-CO3

9. HMR_6918, EC 1.10.2.2
   2 ferricytochrome C [mitochondria] + 2 H+ [mitochondria] + ubiquinol [mitochondria] => 2 ferrocytochrome C [mitochondria] + 4 H+ [cytosol] + ubiquinone [mitochondria]
   Genes: UQCRC1 or UQCR11 or UQCRC2 or UQCRB or UQCRQ or UQCRFS1 or UQCRH or CYC1 or UQCR10 or MT-CYB

Genes: LHPP, PPA2, PRUNE1, PPA1, ETFB, ETFA, SDHC, ETFDH, COX15, COX6A1, COX7A2, COX7A2L, COX6B1, COX7C, COX4I1, COX7B, COX5B, COX17, COX6C, COX8A, COX5A, MT-CO2, MT-CO1, MT-CO3, RECQL, DDX11, ATP2C1, SPAST, ATP6V0A1, MTREX, ATP6V1H, ENTPD2, ATP9A, ATP11B, ATP2B4, DDX20, DDX3Y, DHX8, ATP11A, ATP1B3, ATP2B1, ATP6AP1, MCM2, NSF, MCM6, DDX1, ATP8B1, ATRX, DDX18, DDX24, ATP5F1D, DDX17, MCM5, ATP6V1D, CHD8, KIF3B, DHX35, ATP11C, KATNAL1, MCM4, ERCC2, ATP1A3, DDX49, DDX50, RECQL5, DDX5, DHX15, DDX6, TCIRG1, ATP5F1B, DDX55, CHD4, MCM9, MCM3, ATP6V0E1, ATP6V1A, IFIH1, ATP5PB, ATP6V0B, DDX54, DDX39A, ATPAF1, ATP5F1E, CHD6, DDX27, DMAC2L, DDX31, MCM8, ATP6V1F, INO80, ATP8B3, ATP6V1E1, DHX30, FBH1, ATP5MC2, DHX9, DDX56, BRIP1, ATP6V1G1, ENTPD1, DNA2, SMARCAL1, PIF1, DHX38, DDX52, EIF4A3, ATP1B1, ATP8B2, ATP6V1C2, SNRNP200, DQX1, ATP10D, DDX46, ATP6V1B2, DHX37, ATP5F1A, CHD1, ATP5MC3, ATP5PF, ATP6V1C1, ATAD2, EIF4A2, ATP5MC1, ATP6V0D1, RECQL4, SMARCAD1, ERCC3, DHX57, ATP1A1, RAD54L2, WRN, ATP5F1C, DDX21, ATP9B, MCM7, NAV2, ATP5MG, ATP5PD, ATP5ME, CHD3, ATP6V0E2, CANT1, CHD7, ATPAF2, CHD2, DDX23, ATP2A2, DHX36, CHD9, DDX10, RUVBL2, DDX41, DDX51, ATP6V0A2, ATP6V0C, KATNA1, GTF2F2, ATP2A1, BLM, DDX42, DDX39B, MT-ATP6, DHX16, DDX47, DDX3X, ATP5MF, ATP5PO, ATP6V1E2, RTEL1, UQCRC1, UQCR11, UQCRC2, UQCRB, UQCRQ, UQCRFS1, UQCRH, CYC1, UQCR10, MT-CYB, NDUFAB1, NDUFS1, NDUFB4, NDUFB2, NDUFB7, EARS2, NDUFC1, NDUFS8, IK, NDUFS7, NDUFB3, NDUFA8, NDUFA1, NDUFA5, NDUFA10, NDUFA2, NDUFB5, NDUFA9, NDUFB10, NDUFS6, NDUFB11, NDUFB9, NDUFC2, NDUFS2, NDUFV3, NDUFS4, NDUFB6, NDUFB8, NDUFV1, NDUFS5, NDUFA3, NDUFA11, NDUFV2, NDUFB1, NDUFA12, NDUFA6, NDUFA13, COXFA4, MT-ND6, MT-ND2, MT-ND5, MT-ND3, MT-ND4, MT-ND1, MT-ND4L, NDUFS3